# Sulfur metabolism - Lactiplantibacillus plantarum JDM1
KEGG pathway lpj00920
Organism: Lactiplantibacillus plantarum JDM1 (Prokaryotes > Bacteria > Bacilli > Lactiplantibacillus)
Projected from a reference pathway through KEGG orthologs, so not all of it need apply to this organism.
Class: Metabolism > Energy metabolism

Sulfur is an essential element for life and the metabolism of organic sulfur compounds plays an important role in the global sulfur cycle. Sulfur occurs in various oxidation states ranging from +6 in sulfate to -2 in sulfide (H2S). Sulfate reduction can occur in both an energy consuming assimilatory pathway and an energy producing dissimilatory pathway. The assimilatory pathway, which is found in a wide range of organisms, produces reduced sulfur compounds for the biosynthesis of S-containing amino acids and does not lead to direct excretion of sulfide. In the dissimilatory pathway, which is restricted to obligatory anaerobic bacterial and archaeal lineages, sulfate (or sulfur) is the terminal electron acceptor of the respiratory chain producing large quantities of inorganic sulfide. Both pathways start from the activation of sulfate by reaction with ATP to form adenylyl sulfate (APS). In the assimilatory pathway APS is converted to 3'-phosphoadenylyl sulfate (PAPS) and then reduced to sulfite, and sulfite is further reduced to sulfide by the assimilatory sulfite reductase. In the dissimilatory pathway APS is directly reduced to sulfite, and sulfite is further reduced to sulfide by the dissimilatory sulfite reductase. The capacity for oxidation of sulfur is quite widespread among bacteria and archaea, comprising phototrophs and chemolithoautotrophs. The SOX (sulfur-oxidation) system is a well-known sulfur oxidation pathway and is found in both photosynthetic and non-photosynthetic sulfur-oxidizing bacteria. Green sulfur bacteria and purple sulfur bacteria carry out anoxygenic photosynthesis with reduced sulfur compounds such as sulfide and elemental sulfur, as well as thiosulfate (in some species with the SOX system), as the electron donor for photoautotrophic growth. In some chemolithoautotrophic sulfur oxidizers (such as Thiobacillus denitrificans), it has been suggested that dissimilatory sulfur reduction enzymes operate in the reverse direction, forming a sulfur oxidation pathway from sulfite to APS and then to sulfate.

Cysteine biosynthesis, serine => cysteine (module M00021, complete in this genome):
1) L-Serine => O-Acetyl-L-serine. L-Serine + Acetyl-CoA <=> O-Acetyl-L-serine + CoA (R00586, EC 2.3.1.30). Catalysed by serine O-acetyltransferase: cysE (JDM1_0226).
2) O-Acetyl-L-serine + Hydrogen sulfide => L-Cysteine. O-Acetyl-L-serine + Hydrogen sulfide <=> L-Cysteine + Acetate (R00897, EC 2.5.1.47). Catalysed by cysteine synthase: cysK (JDM1_0228).

Further reactions:
Sulfate <=> Adenylyl sulfate. ATP + Sulfate <=> Diphosphate + Adenylyl sulfate (R00529, EC 2.7.7.4). Catalysed by sulfate adenylyltransferase: sat (JDM1_1156).
Adenylyl sulfate => 3'-Phosphoadenylyl sulfate. ATP + Adenylyl sulfate <=> ADP + 3'-Phosphoadenylyl sulfate (R00509, EC 2.7.1.25). Catalysed by adenylylsulfate kinase: cysC (JDM1_1157).
3'-Phosphoadenylyl sulfate => Adenylyl sulfate. 3'-Phosphoadenylyl sulfate + H2O <=> Adenylyl sulfate + Orthophosphate (R00508, EC 3.1.3.7). Catalysed by bifunctional oligoribonuclease and PAP phosphatase NrnA: JDM1_1158, JDM1_1911.
O-Succinyl-L-homoserine + Hydrogen sulfide => Succinate + L-Homocysteine. O-Succinyl-L-homoserine + Hydrogen sulfide <=> L-Homocysteine + Succinate (R01288, EC 2.5.1.48). Catalysed by cystathionine gamma-synthase: metB (JDM1_2113).
L-Homoserine => O-Succinyl-L-homoserine. Succinyl-CoA + L-Homoserine <=> CoA + O-Succinyl-L-homoserine (R01777, EC 2.3.1.46). Catalysed by homoserine O-succinyltransferase/O-acetyltransferase: metA (JDM1_2043).

Modules complete in this genome:
Cysteine biosynthesis, serine => cysteine (M00021)
